L-threonine degradation via oxydo-reductase pathway in Polaribacter filamentus

Class: Amino-acid degradation. Proteins placed by automatic annotation (unreviewed entries).

Sub-pathway: glycine from L-threonine
Step 2 of 2: glycine C-acetyltransferase (EC 2.3.1.29). Genes: kbl (BST83_14670, A0A2S7KZZ6)
  glycine + acetyl-CoA = (2S)-2-amino-3-oxobutanoate + CoA [RHEA:20736]
